AMP biosynthesis via salvage pathway in Sphingobacterium yanglingense

Class: Purine metabolism. Proteins placed by automatic annotation (unreviewed entries).

Sub-pathway: AMP from ADP
Step 1 of 1: adenylate kinase (EC 2.7.4.3). Genes: adk (CLV99_2682, A0A4R6WHK2)
  AMP + ATP = 2 ADP [RHEA:12973]

Sub-pathway: AMP from adenine
Step 1 of 1: adenine phosphoribosyltransferase (EC 2.4.2.7). Genes: apt (CLV99_1142, A0A4R6WMV8)
  AMP + diphosphate = 5-phospho-alpha-D-ribose 1-diphosphate + adenine [RHEA:16609]
